# Photosynthesis - antenna proteins - Primulina eburnea
KEGG pathway pebu00196
Organism: Primulina eburnea (Eukaryotes > Plants > Eudicots > African violet family)
Genes are placed on KEGG's reference pathway by orthology. The organism may not use every step.
Class: Metabolism > Energy metabolism

Genes
* 140805035: chlorophyll a-b binding protein 6, chloroplastic-like [K08907]
* 140823380: LOW QUALITY PROTEIN: chlorophyll a-b binding protein 6, chloroplastic-like [K08907]
* 140818622: photosystem I chlorophyll a/b-binding protein 6, chloroplastic-like [K08908]
* 140820063: chlorophyll a-b binding protein, chloroplastic [K08908]
* 140837086: chlorophyll a-b binding protein, chloroplastic-like [K08908]
* 140814056: chlorophyll a-b binding protein 8, chloroplastic-like [K08909]
* 140822369: chlorophyll a-b binding protein 8, chloroplastic [K08909]
* 140803263: chlorophyll a-b binding protein P4, chloroplastic-like [K08910]
* 140819521: LOW QUALITY PROTEIN: chlorophyll a-b binding protein 4, chloroplastic-like [K08910]
* 140832724: photosystem I chlorophyll a/b-binding protein 5, chloroplastic [K08911]
* 140804453: chlorophyll a-b binding protein 21, chloroplastic [K08912]
* 140804455: chlorophyll a-b binding protein 40, chloroplastic-like [K08912]
* 140804470: chlorophyll a-b binding protein 40, chloroplastic-like [K08912]
* 140804549: chlorophyll a-b binding protein 21, chloroplastic [K08912]
* 140804625: chlorophyll a-b binding protein 21, chloroplastic [K08912]
* 140804642: chlorophyll a-b binding protein 21, chloroplastic-like [K08912]
* 140804878: chlorophyll a-b binding protein 3C, chloroplastic-like [K08912]
* 140821617: chlorophyll a-b binding protein 3C, chloroplastic [K08912]
* 140821626: chlorophyll a-b binding protein 3C, chloroplastic [K08912]
* 140821640: chlorophyll a-b binding protein of LHCII type I, chloroplastic-like [K08912]
* 140836727: chlorophyll a-b binding protein 3, chloroplastic [K08912]
* 140838701: chlorophyll a-b binding protein 21, chloroplastic-like [K08912]
* 140813772: chlorophyll a-b binding protein 5, chloroplastic [K08913]
* 140830826: chlorophyll a-b binding protein 13, chloroplastic-like [K08914]
* 140833952: chlorophyll a-b binding protein 13, chloroplastic [K08914]
* 140818224: chlorophyll a-b binding protein CP29.1, chloroplastic-like [K08915]
* 140825605: chlorophyll a-b binding protein CP29.1, chloroplastic-like [K08915]
* 140826218: chlorophyll a-b binding protein CP29.1, chloroplastic-like [K08915]
* 140820320: chlorophyll a-b binding protein CP26, chloroplastic [K08916]
* 140823858: chlorophyll a-b binding protein CP24 10A, chloroplastic [K08917]
* 140841936: chlorophyll a-b binding protein CP24 10A, chloroplastic-like [K08917]
* 140832879: chlorophyll a-b binding protein 7, chloroplastic [K14172]
